# Vesicle trafficking > Golgi-ER retrograde trafficking > vesicle tethering > COG tethering complex > component COG8

Organism: Malus domestica
Source: MapMan bin assignment (PLAZA 5.0)

Genes assigned to this bin (2):
- MD15G1055600
- MD08G1065800

Identifier: 22.2.3.1.8
Parent bin: Vesicle trafficking > Golgi-ER retrograde trafficking > vesicle tethering > COG tethering complex
